Galactose metabolism in Bacillus xerothermodurans ATCC 27380
Subsystem of EMBL GEMs Bacillus xerothermodurans ATCC 27380, a genome-scale metabolic model of Bacillus xerothermodurans ATCC 27380. It holds 4 reactions and 3 genes.
The model file names no subsystems; reactions are grouped by the subsystem or pathway that their identifiers have in BiGG, VMH, KEGG or MetaCyc, so a group may be only a fragment of its pathway.

1. Galactose 1 phosphate uridylyltransferase (GALT), EC 2.7.7.64
   Alpha-D-Galactose 1-phosphate + H+ + UTP <=> Diphosphate + UDPgalactose  (cytosol)
   Genes: WP_089200735.1

2. Raffinose galactohydrolase (RAFGH), EC 3.2.1.22
   H2O + Raffinose => D-Galactose + Sucrose  (cytosol)
   Genes: WP_089200313.1

3. Beta-glucuronidase (tryptophanyl) (GLCAASE3)
   H2O + Tryptophanyl-beta-D-glucuronide => D-Glucuronate + H+ + L-Tryptophan  (cytosol)
   Genes: WP_089200634.1

4. Glucuronosyltransferase (tryptophanyl) (GLCURT)
   L-Tryptophan + UDP-D-glucuronate <=> UDP + Tryptophanyl-beta-D-glucuronide  (cytosol)